EMBL GEMs Natribacillus halophilus DSM 21771: Methionine Metabolism
Organism: Natribacillus halophilus DSM 21771
15 reactions and 10 genes.
The model file names no subsystems; reactions are grouped by the subsystem or pathway that their identifiers have in BiGG, VMH, KEGG or MetaCyc, so a group may be only a fragment of its pathway.

- Acetyl-CoA + L-Homoserine <=> CoA + O Acetyl L homoserine in the cytosol. Homoserine O trans acetylase (EC 2.3.1.31), encoded by WP_090395852.1 or WP_090400125.1.
- Hydrogen sulfide + O Acetyl L homoserine => Acetate + H+ + L-Homocysteine in the cytosol. O acetylhomoserine  thiol  lyase (EC 2.5.1.49), encoded by WP_090395852.1.
- 5-Methyltetrahydrofolate + L-Homocysteine => H+ + L-Methionine + 5,6,7,8-Tetrahydrofolate in the cytosol. Methionine synthase (EC 2.1.1.13), encoded by WP_090396278.1.
- ATP + H2O + L-Methionine => S-Adenosyl-L-methionine + Phosphate + Diphosphate in the cytosol. Methionine adenosyltransferase (EC 2.5.1.6), encoded by WP_090398110.1.
- S-Adenosyl-L-methionine + Cytosine <=> S-Adenosyl-L-homocysteine + H+ + 5-Methylcytosine in the cytosol. Cytosine 5 methyltransferase (EC 2.1.1.37), no gene assigned.
- S-Adenosyl-L-homocysteine + H2O => Adenine + S-Ribosyl-L-homocysteine in the cytosol. S-adenosylhomocysteine nucleosidase (EC 3.2.2.9), encoded by WP_090398424.1 or WP_090398772.1.
- S-Ribosyl-L-homocysteine => 4,5-dihydroxy-2,3-pentanedione + L-Homocysteine in the cytosol. S-ribosylhomocysteine cleavage enzyme (EC 4.4.1.21), encoded by WP_090398175.1.
- 4,5-dihydroxy-2,3-pentanedione => H2O + 4-hydroxy-5-methyl-3(2H)-furanone in the cytosol. 4,5-dihydroxy-2,3-pentanedione cyclization (spontaneous), spontaneous (no gene).
- H2O + L-Methionine => 2-Oxobutanoate + Ammonium + Methanethiol in the cytosol. Methionine g lyase (EC 4.4.1.11), encoded by WP_090395873.1.
- L-Homoserine + Succinyl-CoA => CoA + O-Succinyl-L-homoserine in the cytosol. Homoserine O-succinyltransferase (EC 2.3.1.46), encoded by WP_090400125.1.
- L-Cysteine + O-Succinyl-L-homoserine => L-Cystathionine + H+ + Succinate in the cytosol. O-succinylhomoserine lyase (L-cysteine) (EC 2.5.1.48), encoded by WP_090395852.1.
- L-Cystathionine + H2O => L-Homocysteine + Ammonium + Pyruvate in the cytosol. Cystathionine b-lyase (EC 4.4.1.8), encoded by WP_090395852.1 or WP_090398120.1.
- Hydrogen sulfide + O-Succinyl-L-homoserine => L-Homocysteine + Succinate in the cytosol. O succinylhomoserine lyase  H2S (EC 2.5.1.-, 2.5.1.48), encoded by WP_090395664.1.
- Hydrogen sulfide + O-Succinyl-L-homoserine => H+ + L-Homocysteine + Succinate in the cytosol. O-succinylhomoserine lyase (H2S) (EC 2.5.1.48), encoded by WP_090395852.1.
- H2O + O-Succinyl-L-homoserine => 2-Oxobutanoate + H+ + Ammonium + Succinate in the cytosol. O succinylhomoserine lyase  elimination   reversible (EC 4.2.99.9), encoded by WP_090395664.1.